Solute transport > carrier-mediated transport > DMT superfamily > NST-TPT group > nucleotide sugar transporter (URGT/UXT)
Dioscorea dumetorum, MapMan bin assignment (PLAZA 5.0)

Identifier: 24.2.1.1.3
Parent bin: Solute transport > carrier-mediated transport > DMT superfamily > NST-TPT group

Genes assigned to this bin (9):
DDU059G0423 DDU256G0451 DDU273G0057 DDU407G0521 DDU477G0234 DDU532G0001 DDU565G0222 DDU650G0013 DDU769G0008
